# RNA processing > RNA modification > pseudouridylation > dual-specificity tRNA/rRNA pseudouridine synthase (RluA)

Organism: Musa acuminata
Source: MapMan bin assignment (PLAZA 5.0)

Genes assigned to this bin (6):
Ma05_g24360, Ma04_g06180, Ma11_g06900, Ma08_g34850, Ma11_g22990, Ma06_g22240

Identifier: 16.5.3.4
Parent bin: RNA processing > RNA modification > pseudouridylation
